UMP biosynthesis via de novo pathway in Moheibacter sediminis

Class: Pyrimidine metabolism. Proteins placed by automatic annotation (unreviewed entries).

Sub-pathway: (S)-dihydroorotate from bicarbonate
Step 1 of 3: carbamoyl-phosphate synthase (glutamine-hydrolyzing) (EC 6.3.5.5); glutaminase (EC 3.5.1.2). Genes: carA (SAMN06296427_106173, A0A1W2BHL9)
  hydrogencarbonate + L-glutamine + 2 ATP + H2O = carbamoyl phosphate + L-glutamate + 2 ADP + phosphate + 2 H(+) [RHEA:18633]
  L-glutamine + H2O = L-glutamate + NH4(+) [RHEA:15889]

Sub-pathway: orotate from (S)-dihydroorotate (quinone route)
Step 1 of 1: dihydroorotate dehydrogenase (quinone) (EC 1.3.5.2). Genes: pyrD (SAMN06296427_102344, A0A1W1ZB81)
  (S)-dihydroorotate + a quinone = orotate + a quinol [RHEA:30187]

Sub-pathway: UMP from orotate
Step 1 of 2: orotate phosphoribosyltransferase (EC 2.4.2.10). Genes: pyrE (SAMN06296427_10657, A0A1W2BC05)
  orotidine 5'-phosphate + diphosphate = orotate + 5-phospho-alpha-D-ribose 1-diphosphate [RHEA:10380]
